One subsystem of AGORA2 Leuconostoc mesenteroides subsp mesenteroides ATCC 8293, a genome-scale metabolic model of Leuconostoc mesenteroides subsp mesenteroides ATCC 8293, version 2.01: 6 reactions and 10 genes.
Reactions are grouped by the subsystem they have in other AGORA2 strains.

reaction | equation | compartment | EC | gene rule | PMID
2-hydroxyglutarate dehydrogenase | 2-Oxoglutarate + proton + Nicotinamide adenine dinucleotide - reduced <-> 2-hydroxyglutarate + Nicotinamide adenine dinucleotide | cytoplasm | 1.1.99.2 | LEUM_RS06435 | -
acetolactate decarboxylase | (S)-2-Acetolactate + proton -> (R)-Acetoin + Carbon dioxide | cytoplasm | 4.1.1.5 | budA or budA or budA or budA | -
acetoin dehydrogenase complex | (R)-Acetoin + Coenzyme A + Nicotinamide adenine dinucleotide <-> Acetaldehyde + Acetyl-CoA + proton + Nicotinamide adenine dinucleotide - reduced | cytoplasm | 2.3.1.190 | lpdA and unknown gene and LEUM_RS03590 and LEUM_RS03600 | -
R R butanediol dehydrogenase | R R 2 3 Butanediol + Nicotinamide adenine dinucleotide <-> (R)-Acetoin + proton + Nicotinamide adenine dinucleotide - reduced | cytoplasm | 1.1.1.4 | LEUM_RS00550 or LEUM_RS00690 | -
(S,S)-Butane-2,3-diol:NAD+ oxidoreductase | (S,S)-2,3-Butanediol + Nicotinamide adenine dinucleotide <-> (S)-Acetoin + proton + Nicotinamide adenine dinucleotide - reduced | cytoplasm | 1.1.1.76 | LEUM_RS05600 | -
succinate-semialdehyde dehydrogenase (NAD), reversible | Water + Nicotinamide adenine dinucleotide + Succinic semialdehyde <-> 2 proton + Nicotinamide adenine dinucleotide - reduced + Succinate | cytoplasm | 1.2.1.16, 1.2.1.24 | LEUM_RS02380 or LEUM_RS05320 | -

Subsystem: Butanoate metabolism